# Amino acid metabolism > degradation > arginine > urease accessory protein activities > urease accessory protein (ureG)

Organism: Pisum sativum
Source: MapMan bin assignment (PLAZA 5.0)

Genes assigned to this bin (1):
- Psat7g090160

Identifier: 4.2.1.3.3
Parent bin: Amino acid metabolism > degradation > arginine > urease accessory protein activities
